Lysine biosynthesis in unclassified Dialister (metagenomic species pangenome msp_0834)
Subsystem of Gut microbiome atlas model msp_0834, a genome-scale metabolic model of unclassified Dialister (metagenomic species pangenome msp_0834). It holds 14 reactions.
The model file names no subsystems; reactions are grouped by the subsystem or pathway that their identifiers have in BiGG, VMH, KEGG or MetaCyc, so a group may be only a fragment of its pathway.

1. L-2-Aminoadipate:2-oxoglutarate aminotransferase (rxn01423), EC 2.6.1.39
   2-Oxoglutarate + L-2-Aminoadipate <-> L-Glutamate + 2-Oxoadipate  (cytosol)

2. Acetyl-L,L-diaminopimelate aminotransferase (rxn03086), EC 2.6.1.-
   2-Oxoglutarate + N-acetyl-LL-2,6-diaminopimelate <-> L-Glutamate + L-2-Acetamido-6-oxopimelate  (cytosol)

3. N-Succinyl-L-2,6-diaminoheptanedioate:2-ocoglytarate (rxn03087), EC 2.6.1.17
   2-Oxoglutarate + N-Succinyl-L-2,6-diaminopimelate <-> L-Glutamate + N-Succinyl-L-2-amino-6-oxopimelate  (cytosol)

4. Succinyl-CoA:2,3,4,5-tetrahydropyridine-2,6-dicarboxylate (rxn03031), EC 2.3.1.117
   CoA + N-Succinyl-L-2-amino-6-oxopimelate -> H2O + Succinyl-CoA + tetrahydrodipicolinate  (cytosol)

5. 2,3,4,5-Tetrahydrodipicolinate:NAD+ oxidoreductase (rxn02928), EC 1.3.1.26
   NAD + tetrahydrodipicolinate <-> NADH + H+ + Dihydrodipicolinate  (cytosol)

6. 2,3,4,5-Tetrahydrodipicolinate:NADP+ oxidoreductase (rxn02929), EC 1.3.1.26
   NADP + tetrahydrodipicolinate <-> NADPH + H+ + Dihydrodipicolinate  (cytosol)

7. Acetyl-CoA:L-2,3,4,5-tetrahydrodipicolinate N2-acetyltransferase (rxn03030), EC 2.3.1.89
   H2O + Acetyl-CoA + tetrahydrodipicolinate <-> CoA + L-2-Acetamido-6-oxopimelate  (cytosol)

8. N6-Acetyl-LL-2,6-diaminoheptanedioate amidohydrolase (rxn01972), EC 3.5.1.47
   H2O + N-acetyl-LL-2,6-diaminopimelate -> Acetate + LL-2,6-Diaminopimelate  (cytosol)

9. LL-2,6-Diaminoheptanedioate 2-epimerase (rxn01974), EC 5.1.1.7
   LL-2,6-Diaminopimelate <-> meso-2,6-Diaminopimelate  (cytosol)

10. meso-2,6-Diaminoheptanedioate carboxy-lyase (rxn00313), EC 4.1.1.20
   H+ + meso-2,6-Diaminopimelate -> CO2 + L-Lysine  (cytosol)

11. meso-2,6-diaminoheptanedioate:NADP+ oxidoreductase (deaminating) (rxn01991), EC 1.4.1.16
   H2O + NADP + meso-2,6-Diaminopimelate <-> NADPH + NH3 + H+ + L-2-Amino-6-oxopimelate  (cytosol)

12. UDP-N-acetylmuramoyl-L-alanyl-D-glutamate:meso-2,6- (rxn02011), EC 6.3.2.13
   ATP + meso-2,6-Diaminopimelate + UDP-N-acetylmuramoyl-L-alanyl-D-glutamate -> ADP + Phosphate + H+ + UDP-N-acetylmuramoyl-L-alanyl-D-gamma-glutamyl-meso-2-6-diaminopimelate  (cytosol)

13. UDP-N-acetylmuramoyl-L-alanyl-D-glutamyl-meso-2,6- (rxn03164), EC 6.3.2.10, 6.3.2.15
   ATP + Ala-Ala + UDP-N-acetylmuramoyl-L-alanyl-D-gamma-glutamyl-meso-2-6-diaminopimelate -> ADP + Phosphate + H+ + UDP-N-acetylmuramoyl-L-alanyl-D-glutamyl-6-carboxy-L-lysyl-D-alanyl- D-alanine  (cytosol)

14. LL-2,6-diaminoheptanedioate:2-oxoglutarate aminotransferase (rxn07441), EC 2.6.1.83
   2-Oxoglutarate + LL-2,6-Diaminopimelate -> H2O + L-Glutamate + H+ + tetrahydrodipicolinate  (cytosol)